Sphingolipid metabolism - Hippocampus comes (tiger tail seahorse)
KEGG pathway hcq00600
Organism: Hippocampus comes (tiger tail seahorse) (Eukaryotes > Animals > Fishes > other Teleostei)
Derived from the reference map by orthology, which does not show that the pathway is active here.
Class: Metabolism > Lipid metabolism

Sphingosine biosynthesis (module M00099, complete in this genome)
(1) Palmitoyl-CoA => 3-Dehydrosphinganine. Palmitoyl-CoA + L-Serine <=> 3-Dehydrosphinganine + CoA + CO2 (R01281, EC 2.3.1.50). Catalysed by serine palmitoyltransferase: sptlc3 (109516267), 109530109, sptlc2b (109528429).
(2) 3-Dehydrosphinganine => Sphinganine. Sphinganine + NADP+ <=> 3-Dehydrosphinganine + NADPH + H+ (R02978, EC 1.1.1.102). Catalysed by 3-dehydrosphinganine reductase: kdsr (109521222).
(3) Sphinganine => Dihydroceramide. Acyl-CoA + Sphinganine <=> CoA + Dihydroceramide (R06517, EC 2.3.1.291, 2.3.1.297, 2.3.1.298, 2.3.1.299). Catalysed by sphingoid base N-stearoyltransferase: cers1 (109516892); sphingoid base N-palmitoyltransferase: cers6 (109526957), 109528680, cers5 (109507970); very-long-chain ceramide synthase: 109513140, 109527159, cers2b (109522795), cers4a (109522060); very-long-chain ceramide synthase / ultra-long-chain ceramide synthase: cers3b (109528089).
(4) Dihydroceramide => N-Acylsphingosine. Dihydroceramide + 2 Ferrocytochrome b5 + Oxygen + 2 H+ <=> N-Acylsphingosine + 2 Ferricytochrome b5 + 2 H2O (R06519, EC 1.14.19.17). Catalysed by sphingolipid 4-desaturase/C4-monooxygenase: degs1 (109517137), degs2 (109526113).
(5) N-Acylsphingosine => Sphingosine. N-Acylsphingosine + H2O <=> Fatty acid + Sphingosine (R01494, EC 3.5.1.23). Catalysed by alkaline ceramidase: acer1 (109518945), acer2 (109519876); acid ceramidase: asah1b (109511169); neutral ceramidase: asah2 (109518534).

Lactosylceramide biosynthesis (module M00066, complete in this genome)
(1) N-Acylsphingosine => Glucosylceramide. UDP-glucose + N-Acylsphingosine <=> UDP + Glucosylceramide (R01497, EC 2.4.1.80). Catalysed by ceramide glucosyltransferase: ugcg (109527845).
(2) Glucosylceramide => Lactosylceramide. Glucosylceramide + UDP-alpha-D-galactose <=> Lactosylceramide + UDP (R03354, EC 2.4.1.274). Catalysed by beta-1,4-galactosyltransferase 5: b4galt5 (109514956).

Sphingosine degradation (module M00100, complete in this genome)
(1) Sphingosine => Sphingosine 1-phosphate. Sphingosine + ATP <=> Sphingosine 1-phosphate + ADP (R01926, EC 2.7.1.91). Catalysed by sphingosine kinase: 109514836, sphk2 (109515289), sphk1 (109519880).
(2) Sphingosine 1-phosphate => Ethanolamine phosphate. Sphingosine 1-phosphate <=> Ethanolamine phosphate + Hexadecenal (R06516, EC 4.1.2.27). Catalysed by sphinganine-1-phosphate aldolase: sgpl1 (109523058).

Sulfoglycolipids biosynthesis, ceramide/1-alkyl-2-acylglycerol => sulfatide/seminolipid (module M00067, complete in this genome)
(1) N-Acylsphingosine => Galactosylceramide. UDP-alpha-D-galactose + N-Acylsphingosine <=> UDP + Galactosylceramide (R01500, EC 2.4.1.47). Catalysed by ceramide galactosyltransferase: ugt8 (109519902).
(2) Galactosylceramide => Sulfatide. 3'-Phosphoadenylyl sulfate + Galactosylceramide <=> Adenosine 3',5'-bisphosphate + Sulfatide (R04017, EC 2.8.2.11). Catalysed by galactosylceramide sulfotransferase: gal3st1a (109514250), gal3st1b (109526053).
(3) New starting compound: 1-Alkyl-2-acylglycerol => Galactosyl-1-alkyl-2-acylglycerol. 1-Alkyl-2-acylglycerol + UDP-alpha-D-galactose <=> Galactosyl-1-alkyl-2-acylglycerol + UDP (R10804, EC 2.4.1.47). Catalysed by ceramide galactosyltransferase: ugt8.
(4) Galactosyl-1-alkyl-2-acylglycerol => Seminolipid. 3'-Phosphoadenylyl sulfate + Galactosyl-1-alkyl-2-acylglycerol <=> Adenosine 3',5'-bisphosphate + Seminolipid (R10805, EC 2.8.2.11). Catalysed by galactosylceramide sulfotransferase: gal3st1a, gal3st1b.

Further reactions
* Dihydroceramide => Sphinganine. Dihydroceramide + H2O <=> Fatty acid + Sphinganine (R06518, EC 3.5.1.23). Catalysed by dihydroceramidase: acer3 (109531182); acid ceramidase: asah1b; neutral ceramidase: asah2.
* Sphinganine => Sphinganine 1-phosphate. ATP + Sphinganine <=> ADP + Sphinganine 1-phosphate (R02976, EC 2.7.1.91). Catalysed by sphingosine kinase: 109514836, sphk2, sphk1.
* Sphinganine 1-phosphate => Ethanolamine phosphate. Sphinganine 1-phosphate <=> Ethanolamine phosphate + Hexadecanal (R02464, EC 4.1.2.27). Catalysed by sphinganine-1-phosphate aldolase: sgpl1.
* Sphinganine 1-phosphate => Sphinganine. Sphinganine 1-phosphate + H2O <=> Sphinganine + Orthophosphate (R06520, EC 3.1.3.4). Catalysed by phospholipid phosphatase: 109520568, 109527461, 109527489, plpp3 (109532181), 109517454, plpp2b (109532297), plpp1a (109527910), ppap2d (109510340); sphingosine-1-phosphate phosphatase 1: 109524863, 109520744; sphingosine-1-phosphate phosphotase 2: sgpp2 (109510750).
* Phytoceramide => Phytosphingosine. Phytoceramide + H2O <=> Fatty acid + Phytosphingosine (R06528, EC 3.5.1.23). Catalysed by acid ceramidase: asah1b; neutral ceramidase: asah2.
* N-Acylsphingosine => Ceramide 1-phosphate. ATP + N-Acylsphingosine <=> ADP + Ceramide 1-phosphate (R01495, EC 2.7.1.138). Catalysed by ceramide kinase: 109522963, 109528422, cerk (109520134).
* Ceramide 1-phosphate => N-Acylsphingosine. Ceramide 1-phosphate + H2O <=> N-Acylsphingosine + Orthophosphate (R06522, EC 3.1.3.4). Catalysed by phospholipid phosphatase: 109520568, 109527461, 109527489, plpp3, 109517454, plpp2b, plpp1a, ppap2d; sphingosine-1-phosphate phosphatase 1: 109524863, 109520744; sphingosine-1-phosphate phosphotase 2: sgpp2.
* Galactosylceramide => N-Acylsphingosine. Galactosylceramide + H2O <=> D-Galactose + N-Acylsphingosine (R03617, EC 3.2.1.46). Catalysed by galactosylceramidase: galcb (109522741).
* Sphingomyelin => N-Acylsphingosine. Sphingomyelin + H2O <=> N-Acylsphingosine + Choline phosphate (R02541, EC 3.1.4.12). Catalysed by sphingomyelin phosphodiesterase: smpd1 (109517822); sphingomyelin phosphodiesterase 2: smpd2b (109507912); sphingomyelin phosphodiesterase 3: smpd5 (109525682), smpd3 (109520778); sphingomyelin phosphodiesterase 4: smpd4 (109522242); ectonucleotide pyrophosphatase/phosphodiesterase family member 7: enpp7 (109527698), 109512249, 109513263, 109513264.
* N-Acylsphingosine <=> Sphingomyelin. N-Acylsphingosine + Phosphatidylcholine <=> Sphingomyelin + 1,2-Diacyl-sn-glycerol (R08969, EC 2.7.8.27). Catalysed by sphingomyelin synthase / ceramide phosphoethanolamine synthase / phosphatidylethanolamine phospholipase C: sgms2a (109511073), sgms1 (109528787), 109508334.
* N-Acylsphingosine => Ceramide phosphoethanolamine. Phosphatidylethanolamine + N-Acylsphingosine <=> Ceramide phosphoethanolamine + 1,2-Diacyl-sn-glycerol (R13541, EC 2.7.8.48). Catalysed by sphingomyelin synthase / ceramide phosphoethanolamine synthase / phosphatidylethanolamine phospholipase C: sgms2a, sgms1, 109508334.
* Digalactosylceramide => Galactosylceramide. Digalactosylceramide + H2O <=> Galactosylceramide + D-Galactose (R04019, EC 3.2.1.22). Catalysed by alpha-galactosidase: gla (109515848).
* Sulfatide => Galactosylceramide. Sulfatide + H2O <=> Galactosylceramide + Sulfate (R04856, EC 3.1.6.8). Catalysed by arylsulfatase A: arsa (109507652).
* Digalactosylceramide => Digalactosylceramide sulfate. 3'-Phosphoadenylyl sulfate + Digalactosylceramide <=> Adenosine 3',5'-bisphosphate + Digalactosylceramide sulfate (R05105, EC 2.8.2.11). Catalysed by galactosylceramide sulfotransferase: gal3st1a, gal3st1b.
* Sphingosine => N-Acylsphingosine. Acyl-CoA + Sphingosine <=> CoA + N-Acylsphingosine (R01496, EC 2.3.1.291, 2.3.1.297, 2.3.1.298, 2.3.1.299). Catalysed by sphingoid base N-stearoyltransferase: cers1; sphingoid base N-palmitoyltransferase: cers6, 109528680, cers5; very-long-chain ceramide synthase: 109513140, 109527159, cers2b, cers4a; very-long-chain ceramide synthase / ultra-long-chain ceramide synthase: cers3b.
* Sphingosine => Psychosine. UDP-alpha-D-galactose + Sphingosine <=> UDP + Psychosine (R01928, EC 2.4.1.47). Catalysed by ceramide galactosyltransferase: ugt8.
* Psychosine => Sphingosine. Psychosine + H2O <=> D-Galactose + Sphingosine (R13179, EC 3.2.1.46). Catalysed by galactosylceramidase: galcb.
* Glucosylceramide => N-Acylsphingosine. Glucosylceramide + H2O <=> D-Glucose + N-Acylsphingosine (R01498, EC 3.2.1.45). Catalysed by glucosylceramidase: gba1 (109521013); non-lysosomal glucosylceramidase: gba2 (109508388).
* Lactosylceramide => Glucosylceramide. Lactosylceramide + H2O <=> Glucosylceramide + D-Galactose (R03355, EC 3.2.1.23). Catalysed by beta-galactosidase: glb1 (109511175).
* Lactosylceramide => Lactosylceramide sulfate. 3'-Phosphoadenylyl sulfate + Lactosylceramide <=> Adenosine 3',5'-bisphosphate + Lactosylceramide sulfate (R12960, EC 2.8.2.11). Catalysed by galactosylceramide sulfotransferase: gal3st1a, gal3st1b.
* Lactosylceramide sulfate => Lactosylceramide. Lactosylceramide sulfate + H2O <=> Lactosylceramide + Sulfate (R12961, EC 3.1.6.8). Catalysed by arylsulfatase A: arsa.
* Lactosylceramide sulfate => Gangliotriaosylceramide-II3 sulfate. UDP-N-acetyl-D-galactosamine + Lactosylceramide sulfate <=> UDP + Gangliotriaosylceramide-II3 sulfate (R12962, EC 2.4.1.92). Catalysed by (N-Acetylneuraminyl)-galactosylglucosylceramide N-acetylgalactosaminyltransferase: b4galnt1b (109522137), b4galnt1a (109531384).
* Gangliotriaosylceramide-II3 sulfate => Lactosylceramide sulfate. Gangliotriaosylceramide-II3 sulfate + H2O <=> Lactosylceramide sulfate + N-Acetyl-D-galactosamine (R12963, EC 3.2.1.52). Catalysed by hexosaminidase: hexb (109525549).
* Sphingosine 1-phosphate => Sphingosine. Sphingosine 1-phosphate + H2O <=> Sphingosine + Orthophosphate (R06521, EC 3.1.3.4). Catalysed by phospholipid phosphatase: 109520568, 109527461, 109527489, plpp3, 109517454, plpp2b, plpp1a, ppap2d; sphingosine-1-phosphate phosphatase 1: 109524863, 109520744; sphingosine-1-phosphate phosphotase 2: sgpp2.
* GM4 => Galactosylceramide. Galactosylceramide + N-Acetylneuraminate <=> GM4 + H2O (R04018, EC 3.2.1.18). Catalysed by sialidase-1: neu1 (109516355); sialidase-2/3/4: 109517835, neu4 (109526340).
* Globoside => alpha-D-Galactosyl-(1->4)-beta-D-galactosyl-(1->4)-beta-D-glucosyl-(1<->1)-ceramide. alpha-D-Galactosyl-(1->4)-beta-D-galactosyl-(1->4)-beta-D-glucosyl-(1<->1)-ceramide + N-Acetyl-D-galactosamine <=> Globoside + H2O (R04184, EC 3.2.1.52). Catalysed by hexosaminidase: hexb.
* alpha-D-Galactosyl-(1->4)-beta-D-galactosyl-(1->4)-beta-D-glucosyl-(1<->1)-ceramide => Lactosylceramide. alpha-D-Galactosyl-(1->4)-beta-D-galactosyl-(1->4)-beta-D-glucosyl-(1<->1)-ceramide + H2O <=> D-Galactose + Lactosylceramide (R03618, EC 3.2.1.22). Catalysed by alpha-galactosidase: gla.
* D-Galactosyl-N-acetyl-D-galactosaminyl-(N-acetylneuraminyl)-D-galactosyl-D-glucosylceramide => N-Acetyl-D-galactosaminyl-(N-acetylneuraminyl)-D-galactosyl-D-glucosylceramide. D-Galactosyl-N-acetyl-D-galactosaminyl-(N-acetylneuraminyl)-D-galactosyl-D-glucosylceramide + H2O <=> N-Acetyl-D-galactosaminyl-(N-acetylneuraminyl)-D-galactosyl-D-glucosylceramide + D-Galactose (R04633, EC 3.2.1.23). Catalysed by beta-galactosidase: glb1.
* N-Acetyl-D-galactosaminyl-(N-acetylneuraminyl)-D-galactosyl-D-glucosylceramide => GM3. N-Acetyl-D-galactosaminyl-(N-acetylneuraminyl)-D-galactosyl-D-glucosylceramide + H2O <=> GM3 + N-Acetyl-D-galactosamine (R04586, EC 3.2.1.52). Catalysed by hexosaminidase: hexb.
* GM3 => Lactosylceramide. Lactosylceramide + N-Acetylneuraminate <=> GM3 + H2O (R03491, EC 3.2.1.18). Catalysed by sialidase-1: neu1; sialidase-2/3/4: 109517835, neu4.
* GA1 => GA2. GA1 + H2O <=> GA2 + D-Galactose (R05112, EC 3.2.1.23). Catalysed by beta-galactosidase: glb1.
* GA2 => Lactosylceramide. GA2 + H2O <=> Lactosylceramide + N-Acetyl-D-galactosamine (R03492, EC 3.2.1.52). Catalysed by hexosaminidase: hexb.
* D-Glucosylsphingosine => Sphingosine. D-Glucosylsphingosine + H2O <=> D-Glucose + Sphingosine (R13178, EC 3.2.1.45). Catalysed by glucosylceramidase: gba1; non-lysosomal glucosylceramidase: gba2.

Other genes on the map
* gm2a (109516686): ganglioside GM2 activator [K12383]
* sftpbb (109510471): prosaposin-like isoform X1 [K12382]
* sftpba (109523635): prosaposin-like isoform X1 [K12382]
* psap (109516134): prosaposin isoform X1 [K12382]

Compounds on the reference map, across all species
L-Serine; Palmitoyl-CoA; N-Acylsphingosine; Sphingosine; Ethanolamine phosphate; Sphingomyelin; Sphinganine; Sphinganine 1-phosphate; Glucosylceramide; Lactosylceramide; Psychosine; Galactosylceramide; 3-Dehydrosphinganine; Ceramide 1-phosphate; D-Glucosylsphingosine; Globoside; Lactosylceramide sulfate; Sphingosyl-phosphocholine; GM3; alpha-D-Galactosyl-(1->4)-beta-D-galactosyl-(1->4)-beta-D-glucosyl-(1<->1)-ceramide; N-Acetyl-D-galactosaminyl-(N-acetylneuraminyl)-D-galactosyl-D-glucosylceramide; D-Galactosyl-N-acetyl-D-galactosaminyl-(N-acetylneuraminyl)-D-galactosyl-D-glucosylceramide; Ceramide 2-aminoethylphosphonate; Ceramide phosphoethanolamine; Sphingosine 1-phosphate; Sulfatide; Digalactosylceramide; Digalactosylceramide sulfate; GM4; GA2; GA1; Dihydroceramide; Phytosphingosine; Phytoceramide; Gangliotriaosylceramide-II3 sulfate

Modules complete in this genome
* Lactosylceramide biosynthesis (M00066)
* Sphingosine biosynthesis (M00099)
* Sphingosine degradation (M00100)
* Sulfoglycolipids biosynthesis, ceramide/1-alkyl-2-acylglycerol => sulfatide/seminolipid (M00067)
* Ceramide biosynthesis (M00094)

Related pathways
* Glycine, serine and threonine metabolism; Glycosphingolipid biosynthesis - lacto and neolacto series; Glycosphingolipid biosynthesis - globo and isoglobo series; Glycosphingolipid biosynthesis - ganglio series
